Fatty acid synthesis in Sediminibacterium salmoneum NBRC 103935
Subsystem of AGORA2 Sediminibacterium salmoneum NBRC 103935, a genome-scale metabolic model of Sediminibacterium salmoneum NBRC 103935, version 2.01. It holds 124 reactions and 17 genes.

- 2-methylpropionyl-ACP,isobutyryl-ACP + H+ + Malonyl-[acyl-carrier protein] → 4-methyl-3-oxo-pentanoyl-ACP + acyl carrier protein + CO2 in the cytosol. 2-methylpropionyl-ACPmalonyl-[acyl-carrier-protein] C-acyltransferase (decarboxylating) (EC 2.3.1.41), encoded by P767_RS0108365 and (P767_RS0109785 or P767_RS0107310 or P767_RS0110095).
- 4-methyl-3-oxo-pentanoyl-ACP + H+ + NADPH ⇌ 4-methyl-3-hydroxy-pentanoyl-ACP + NADP+ in the cytosol. 4-methyl-3-oxo-pentanoyl-ACPNADP+ oxidoreductase (EC 1.1.1.100), encoded by P767_RS0111715 or P767_RS0110540 or P767_RS0100385 or P767_RS0111565 or P767_RS0100850.
- acyl carrier protein + ATP + laurate → AMP + Dodecanoyl-ACP (n-C12:0ACP) + Diphosphate in the cytosol. acyl-[acyl-carrier-protein] synthetase  (n-C12:0) (EC 6.2.1.20), no gene assigned.
- Dodecanoyl-ACP (n-C12:0ACP) + H+ + Malonyl-[acyl-carrier protein] → 3-Oxotetradecanoyl-[acyl-carrier protein] + acyl carrier protein + CO2 in the cytosol. 3-oxoacyl-[acyl-carrier-protein] synthase (n-C14:0) (EC 2.3.1.41), encoded by P767_RS0108365 and (P767_RS0107310 or P767_RS0109785 or P767_RS0110095).
- 3-Oxotetradecanoyl-[acyl-carrier protein] + H+ + NADPH ⇌ (R)-3-Hydroxytetradecanoyl-[acyl-carrier protein] + NADP+ in the cytosol. 3-oxoacyl-[acyl-carrier-protein] reductase (n-C14:0) (EC 1.1.1.100), encoded by P767_RS0111565 or P767_RS0100385 or P767_RS0100850 or P767_RS0110540 or P767_RS0111715.
- 3-methylbutanoyl-ACP,isovaleryl-ACP + H+ + Malonyl-[acyl-carrier protein] → 5-methyl-3-oxo-hexanoyl-ACP + acyl carrier protein + CO2 in the cytosol. 3-methylbutanoyl-ACPmalonyl-[acyl-carrier-protein] C-acyltransferase (decarboxylating) (EC 2.3.1.41), encoded by P767_RS0108365 and (P767_RS0110095 or P767_RS0107310 or P767_RS0109785).
- 5-methyl-3-oxo-hexanoyl-ACP + H+ + NADPH ⇌ 5-methyl-3-hydroxy-hexanoyl-ACP + NADP+ in the cytosol. 5-methyl-3-oxo-hexanoyl-ACPNADP+ oxidoreductase (EC 1.1.1.100), encoded by P767_RS0110540 or P767_RS0111715 or P767_RS0100385 or P767_RS0111565 or P767_RS0100850.
- 5-methyl-3-hydroxy-hexanoyl-ACP → 5-methyl-trans-hex-2-enoyl-ACP + H2O in the cytosol. 5-methyl-3-hydroxy-hexanoyl-ACP hydro-lyase (EC 4.2.1.59), no gene assigned.
- 5-methyl-trans-hex-2-enoyl-ACP + H+ + NADH → 5-methyl-hexanoyl-ACP + NAD+ in the cytosol. 5-methyl-trans-hex-2-enoyl-ACPNAD+ oxidoreductase (A-specific) (EC 1.3.1.9), encoded by P767_RS0107410.
- 5-methyl-hexanoyl-ACP + H+ + Malonyl-[acyl-carrier protein] → 7-methyl-3-oxo-octanoyl-ACP + acyl carrier protein + CO2 in the cytosol. 5-methyl-hexanoyl-ACPmalonyl-[acyl-carrier-protein] C-acyltransferase (decarboxylating) (EC 2.3.1.41), encoded by P767_RS0108365 and (P767_RS0109785 or P767_RS0107310 or P767_RS0110095).
- 7-methyl-3-oxo-octanoyl-ACP + H+ + NADPH ⇌ 7-methyl-3-hydroxy-octanoyl-ACP + NADP+ in the cytosol. 7-methyl-3-oxo-octanoyl-ACPNADP+ oxidoreductase (EC 1.1.1.100), encoded by P767_RS0100385 or P767_RS0111565 or P767_RS0100850 or P767_RS0110540 or P767_RS0111715.
- 7-methyl-3-hydroxy-octanoyl-ACP → 7-methyl-trans-oct-2-enoyl-ACP + H2O in the cytosol. 7-methyl-3-hydroxy-octanoyl-ACP hydro-lyase (EC 4.2.1.59), no gene assigned.
- 7-methyl-trans-oct-2-enoyl-ACP + H+ + NADH → 7-methyl-octanoyl-ACP + NAD+ in the cytosol. 7-methyl-trans-oct-2-enoyl-ACPNAD+ oxidoreductase (A-specific) (EC 1.3.1.9), encoded by P767_RS0107410.
- 7-methyl-octanoyl-ACP + H+ + Malonyl-[acyl-carrier protein] → 9-methyl-3-oxo-decanoyl-ACP + acyl carrier protein + CO2 in the cytosol. 7-methyl-octanoyl-ACPmalonyl-[acyl-carrier-protein] C-acyltransferase (decarboxylating) (EC 2.3.1.41), encoded by P767_RS0108365 and (P767_RS0109785 or P767_RS0107310 or P767_RS0110095).
- 9-methyl-3-oxo-decanoyl-ACP + H+ + NADPH ⇌ 9-methyl-3-hydroxy-decanoyl-ACP + NADP+ in the cytosol. 9-methyl-3-oxo-decanoyl-ACPNADP+ oxidoreductase (EC 1.1.1.100), encoded by P767_RS0111715 or P767_RS0110540 or P767_RS0100850 or P767_RS0111565 or P767_RS0100385.
- 9-methyl-3-hydroxy-decanoyl-ACP → 9-methyl-trans-dec-2-enoyl-ACP + H2O in the cytosol. 9-methyl-3-hydroxy-decanoyl-ACP hydro-lyase (EC 4.2.1.59), no gene assigned.
- 9-methyl-trans-dec-2-enoyl-ACP + H+ + NADH → 9-methyl-decanoyl-ACP + NAD+ in the cytosol. 9-methyl-trans-dec-2-enoyl-ACPNAD+ oxidoreductase (A-specific) (EC 1.3.1.9), encoded by P767_RS0107410.
- 9-methyl-decanoyl-ACP + H+ + Malonyl-[acyl-carrier protein] → 11-methyl-3-oxo-dodecanoyl-ACP + acyl carrier protein + CO2 in the cytosol. 9-methyl-decanoyl-ACPmalonyl-[acyl-carrier-protein] C-acyltransferase (decarboxylating) (EC 2.3.1.41), encoded by (P767_RS0110095 or P767_RS0109785 or P767_RS0107310) and P767_RS0108365.
- 11-methyl-3-oxo-dodecanoyl-ACP + H+ + NADPH ⇌ 11-methyl-3-hydroxy-dodecanoyl-ACP + NADP+ in the cytosol. 11-methyl-3-oxo-dodecanoyl-ACPNADP+ oxidoreductase (EC 1.1.1.100), encoded by P767_RS0100850 or P767_RS0100385 or P767_RS0111565 or P767_RS0110540 or P767_RS0111715.
- 11-methyl-3-hydroxy-dodecanoyl-ACP → 11-methyl-trans-dodec-2-enoyl-ACP + H2O in the cytosol. 11-methyl-3-hydroxy-dodecanoyl-ACP hydro-lyase (EC 4.2.1.59), no gene assigned.
- 11-methyl-trans-dodec-2-enoyl-ACP + H+ + NADH → 11-methyl-dodecanoyl-ACP + NAD+ in the cytosol. 11-methyl-trans-dodec-2-enoyl-ACPNAD+ oxidoreductase (A-specific) (EC 1.3.1.9), encoded by P767_RS0107410.
- 11-methyl-dodecanoyl-ACP + H+ + Malonyl-[acyl-carrier protein] → 13-methyl-3-oxo-tetra-decanoyl-ACP + acyl carrier protein + CO2 in the cytosol. 11-methyl-dodecanoyl-ACPmalonyl-[acyl-carrier-protein] C-acyltransferase (decarboxylating) (EC 2.3.1.41), encoded by (P767_RS0109785 or P767_RS0107310 or P767_RS0110095) and P767_RS0108365.
- 13-methyl-3-oxo-tetra-decanoyl-ACP + H+ + NADPH ⇌ 13-methyl-3-hydroxy-tetra-decanoyl-ACP + NADP+ in the cytosol. 13-methyl-3-oxo-tetra-decanoyl-ACPNADP+ oxidoreductase (EC 1.1.1.100), encoded by P767_RS0111715 or P767_RS0110540 or P767_RS0100850 or P767_RS0100385 or P767_RS0111565.
- 13-methyl-3-hydroxy-tetra-decanoyl-ACP → 13-methyl-trans-tetra-dec-2-enoyl-ACP + H2O in the cytosol. 13-methyl-3-hydroxy-tetra-decanoyl-ACP hydro-lyase (EC 4.2.1.59), no gene assigned.
- 13-methyl-trans-tetra-dec-2-enoyl-ACP + H+ + NADH → 13-methyl-tetra-decanoyl-ACP + NAD+ in the cytosol. 13-methyl-trans-tetra-dec-2-enoyl-ACPNAD+ oxidoreductase (A-specific) (EC 1.3.1.9), encoded by P767_RS0107410.
- 13-methyl-tetra-decanoyl-ACP + H+ + Malonyl-[acyl-carrier protein] → 15-methyl-3-oxo-hexa-decanoyl-ACP + acyl carrier protein + CO2 in the cytosol. 13-methyl-tetra-decanoyl-ACPmalonyl-[acyl-carrier-protein] C-acyltransferase (decarboxylating) (EC 2.3.1.41), encoded by (P767_RS0107310 or P767_RS0109785 or P767_RS0110095) and P767_RS0108365.
- 15-methyl-3-oxo-hexa-decanoyl-ACP + H+ + NADPH ⇌ 15-methyl-3-hydroxy-hexa-decanoyl-ACP + NADP+ in the cytosol. 15-methyl-3-oxo-hexa-decanoyl-ACPNADP+ oxidoreductase (EC 1.1.1.100), encoded by P767_RS0100850 or P767_RS0100385 or P767_RS0111565 or P767_RS0110540 or P767_RS0111715.
- 15-methyl-3-hydroxy-hexa-decanoyl-ACP → 15-methyl-trans-hexa-dec-2-enoyl-ACP + H2O in the cytosol. 15-methyl-3-hydroxy-hexa-decanoyl-ACP hydro-lyase (EC 4.2.1.59), no gene assigned.
- 15-methyl-trans-hexa-dec-2-enoyl-ACP + H+ + NADH → 15-methyl-hexa-decanoyl-ACP + NAD+ in the cytosol. 15-methyl-trans-hexa-dec-2-enoyl-ACPNAD+ oxidoreductase (A-specific) (EC 1.3.1.9), encoded by P767_RS0107410.
- 2-methylbutanoyl-ACP,2-methylbutyryl-ACP + H+ + Malonyl-[acyl-carrier protein] → 4-methyl-3-oxo-hexanoyl-ACP + acyl carrier protein + CO2 in the cytosol. 4-methyl-3-oxo-hexanoyl-ACPmalonyl-[acyl-carrier-protein] C-acyltransferase (decarboxylating) (EC 2.3.1.41), encoded by (P767_RS0110095 or P767_RS0107310 or P767_RS0109785) and P767_RS0108365.
- 4-methyl-3-oxo-hexanoyl-ACP + H+ + NADPH ⇌ 4-methyl-3-hydroxy-hexanoyl-ACP + NADP+ in the cytosol. 4-methyl-3-oxo-hexanoyl-ACPNADP+ oxidoreductase (EC 1.1.1.100), encoded by P767_RS0111715 or P767_RS0110540 or P767_RS0100850 or P767_RS0111565 or P767_RS0100385.
- 4-methyl-3-hydroxy-hexanoyl-ACP → 4-methyl-trans-hex-2-enoyl-ACP + H2O in the cytosol. 4-methyl-3-hydroxy-hexanoyl-ACP hydro-lyase (EC 4.2.1.59), no gene assigned.
- 4-methyl-trans-hex-2-enoyl-ACP + H+ + NADH → 4-methyl-hexanoyl-ACP + NAD+ in the cytosol. 4-methyl-trans-hex-2-enoyl-ACPNAD+ oxidoreductase (A-specific) (EC 1.3.1.9), encoded by P767_RS0107410.
- 4-methyl-hexanoyl-ACP + H+ + Malonyl-[acyl-carrier protein] → 6-methyl-3-oxo-octanoyl-ACP + acyl carrier protein + CO2 in the cytosol. 4-methyl-hexanoyl-ACPmalonyl-[acyl-carrier-protein] C-acyltransferase (decarboxylating) (EC 2.3.1.41), encoded by (P767_RS0109785 or P767_RS0107310 or P767_RS0110095) and P767_RS0108365.
- 6-methyl-3-oxo-octanoyl-ACP + H+ + NADPH ⇌ 6-methyl-3-hydroxy-octanoyl-ACP + NADP+ in the cytosol. 6-methyl-3-oxo-octanoyl-ACPNADP+ oxidoreductase (EC 1.1.1.100), encoded by P767_RS0111715 or P767_RS0110540 or P767_RS0100850 or P767_RS0100385 or P767_RS0111565.
- 6-methyl-3-hydroxy-octanoyl-ACP → 6-methyl-trans-oct-2-enoyl-ACP + H2O in the cytosol. 6-methyl-3-hydroxy-octanoyl-ACP hydro-lyase (EC 4.2.1.59), no gene assigned.
- 6-methyl-trans-oct-2-enoyl-ACP + H+ + NADH → 6-methyl-octanoyl-ACP + NAD+ in the cytosol. 6-methyl-trans-oct-2-enoyl-ACPNAD+ oxidoreductase (A-specific) (EC 1.3.1.9), encoded by P767_RS0107410.
- 6-methyl-octanoyl-ACP + H+ + Malonyl-[acyl-carrier protein] → 8-methyl-3-oxo-decanoyl-ACP + acyl carrier protein + CO2 in the cytosol. 6-methyl-octanoyl-ACPmalonyl-[acyl-carrier-protein] C-acyltransferase (decarboxylating) (EC 2.3.1.41), encoded by (P767_RS0110095 or P767_RS0107310 or P767_RS0109785) and P767_RS0108365.
- 8-methyl-3-oxo-decanoyl-ACP + H+ + NADPH ⇌ 8-methyl-3-hydroxy-decanoyl-ACP + NADP+ in the cytosol. 8-methyl-3-oxo-decanoyl-ACPNADP+ oxidoreductase (EC 1.1.1.100), encoded by P767_RS0110540 or P767_RS0111715 or P767_RS0111565 or P767_RS0100385 or P767_RS0100850.
- 8-methyl-3-hydroxy-decanoyl-ACP → 8-methyl-trans-dec-2-enoyl-ACP + H2O in the cytosol. 8-methyl-3-hydroxy-decanoyl-ACP hydro-lyase (EC 4.2.1.59), no gene assigned.
- 8-methyl-trans-dec-2-enoyl-ACP + H+ + NADH → 8-methyl-decanoyl-ACP + NAD+ in the cytosol. 8-methyl-trans-dec-2-enoyl-ACPNAD+ oxidoreductase (A-specific) (EC 1.3.1.9), encoded by P767_RS0107410.
- 8-methyl-decanoyl-ACP + H+ + Malonyl-[acyl-carrier protein] → 10-methyl-3-oxo-dodecanoyl-ACP + acyl carrier protein + CO2 in the cytosol. 8-methyl-decanoyl-ACPmalonyl-[acyl-carrier-protein] C-acyltransferase (decarboxylating) (EC 2.3.1.41), encoded by P767_RS0108365 and (P767_RS0110095 or P767_RS0107310 or P767_RS0109785).
- 10-methyl-3-oxo-dodecanoyl-ACP + H+ + NADPH ⇌ 10-methyl-3-hydroxy-dodecanoyl-ACP + NADP+ in the cytosol. 10-methyl-3-oxo-dodecanoyl-ACPNADP+ oxidoreductase (EC 1.1.1.100), encoded by P767_RS0100850 or P767_RS0100385 or P767_RS0111565 or P767_RS0111715 or P767_RS0110540.
- 10-methyl-3-hydroxy-dodecanoyl-ACP → 10-methyl-trans-dodec-2-enoyl-ACP + H2O in the cytosol. 10-methyl-3-hydroxy-dodecanoyl-ACP hydro-lyase (EC 4.2.1.59), no gene assigned.
- 10-methyl-trans-dodec-2-enoyl-ACP + H+ + NADH → 10-methyl-dodecanoyl-ACP + NAD+ in the cytosol. 10-methyl-trans-dodec-2-enoyl-ACPNAD+ oxidoreductase (A-specific) (EC 1.3.1.9), encoded by P767_RS0107410.
- 10-methyl-dodecanoyl-ACP + H+ + Malonyl-[acyl-carrier protein] → 12-methyl-3-oxo-tetra-decanoyl-ACP + acyl carrier protein + CO2 in the cytosol. 10-methyl-dodecanoyl-ACPmalonyl-[acyl-carrier-protein] C-acyltransferase (decarboxylating) (EC 2.3.1.41), encoded by P767_RS0108365 and (P767_RS0107310 or P767_RS0109785 or P767_RS0110095).
- 12-methyl-3-oxo-tetra-decanoyl-ACP + H+ + NADPH ⇌ 12-methyl-3-hydroxy-tetra-decanoyl-ACP + NADP+ in the cytosol. 12-methyl-3-oxo-tetra-decanoyl-ACPNADP+ oxidoreductase (EC 1.1.1.100), encoded by P767_RS0110540 or P767_RS0111715 or P767_RS0100385 or P767_RS0111565 or P767_RS0100850.
- 12-methyl-3-hydroxy-tetra-decanoyl-ACP → 12-methyl-trans-tetra-dec-2-enoyl-ACP + H2O in the cytosol. 12-methyl-3-hydroxy-tetra-decanoyl-ACP hydro-lyase (EC 4.2.1.59), no gene assigned.
- 12-methyl-trans-tetra-dec-2-enoyl-ACP + H+ + NADH → 12-methyl-tetra-decanoyl-ACP + NAD+ in the cytosol. 12-methyl-trans-tetra-dec-2-enoyl-ACPNAD+ oxidoreductase (A-specific) (EC 1.3.1.9), encoded by P767_RS0107410.
- 12-methyl-tetra-decanoyl-ACP + H+ + Malonyl-[acyl-carrier protein] → 14-methyl-3-oxo-hexa-decanoyl-ACP + acyl carrier protein + CO2 in the cytosol. 12-methyl-tetra-decanoyl-ACPmalonyl-[acyl-carrier-protein] C-acyltransferase (decarboxylating) (EC 2.3.1.41), encoded by (P767_RS0110095 or P767_RS0109785 or P767_RS0107310) and P767_RS0108365.
- 14-methyl-3-oxo-hexa-decanoyl-ACP + H+ + NADPH ⇌ 14-methyl-3-hydroxy-hexa-decanoyl-ACP + NADP+ in the cytosol. 14-methyl-3-oxo-hexa-decanoyl-ACPNADP+ oxidoreductase (EC 1.1.1.100), encoded by P767_RS0111565 or P767_RS0100385 or P767_RS0100850 or P767_RS0110540 or P767_RS0111715.
- 14-methyl-3-hydroxy-hexa-decanoyl-ACP → 14-methyl-trans-hexa-dec-2-enoyl-ACP + H2O in the cytosol. 14-methyl-3-hydroxy-hexa-decanoyl-ACP hydro-lyase (EC 4.2.1.59), no gene assigned.
- 14-methyl-trans-hexa-dec-2-enoyl-ACP + H+ + NADH → 14-methyl-hexa-decanoyl-ACP + NAD+ in the cytosol. 14-methyl-trans-hexa-dec-2-enoyl-ACPNAD+ oxidoreductase (A-specific) (EC 1.3.1.9), encoded by P767_RS0107410.
- H+ + NADH + trans-Dec-2-enoyl-[acyl-carrier protein] → Decanoyl-ACP (n-C10:0ACP) + NAD+ in the cytosol. enoyl-[acyl-carrier-protein] reductase (NADH) (n-C10:0) (EC 1.3.1.9), encoded by P767_RS0107410.
- Decanoyl-ACP (n-C10:0ACP) + H+ + Malonyl-[acyl-carrier protein] → 3-Oxododecanoyl-[acyl-carrier protein] + acyl carrier protein + CO2 in the cytosol. 3-oxoacyl-[acyl-carrier-protein] synthase (n-C12:0) (EC 2.3.1.41), encoded by P767_RS0108365 and (P767_RS0110095 or P767_RS0109785 or P767_RS0107310).
- 3-Oxododecanoyl-[acyl-carrier protein] + H+ + NADPH ⇌ (R)-3-Hydroxydodecanoyl-[acyl-carrier protein] + NADP+ in the cytosol. 3-oxoacyl-[acyl-carrier-protein] reductase (n-C12:0) (EC 1.1.1.100), encoded by P767_RS0100850 or P767_RS0111565 or P767_RS0100385 or P767_RS0110540 or P767_RS0111715.
- 10-methyl-trans-undec-2-enoyl-ACP + H+ + NADH → 10-methyl-undecanoyl-ACP + NAD+ in the cytosol. 10-methyl-trans-undec-2-enoyl-ACPNAD+ oxidoreductase (A-specific) (EC 1.3.1.9), encoded by P767_RS0107410.
- 10-methyl-undecanoyl-ACP + H+ + Malonyl-[acyl-carrier protein] → 12-methyl-3-oxo-tridecanoyl-ACP + acyl carrier protein + CO2 in the cytosol. 10-methyl-undecanoyl-ACPmalonyl-[acyl-carrier-protein] C-acyltransferase (decarboxylating) (EC 2.3.1.41), encoded by P767_RS0108365 and (P767_RS0110095 or P767_RS0107310 or P767_RS0109785).
- 12-methyl-3-oxo-tridecanoyl-ACP + H+ + NADPH ⇌ 12-methyl-3-hydroxy-tridecanoyl-ACP + NADP+ in the cytosol. 12-methyl-3-oxo-tridecanoyl-ACPNADP+ oxidoreductase (EC 1.1.1.100), encoded by P767_RS0110540 or P767_RS0111715 or P767_RS0100850 or P767_RS0100385 or P767_RS0111565.
- H+ + NADH + trans-Dodec-2-enoyl-[acyl-carrier protein] → Dodecanoyl-ACP (n-C12:0ACP) + NAD+ in the cytosol. enoyl-[acyl-carrier-protein] reductase (NADH) (n-C12:0) (EC 1.3.1.9), encoded by P767_RS0107410.
- 12-methyl-trans-tridec-2-enoyl-ACP + H+ + NADH → 12-methyl-tridecanoyl-ACP + NAD+ in the cytosol. 12-methyl-trans-tridec-2-enoyl-ACPNAD+ oxidoreductase (A-specific) (EC 1.3.1.9), encoded by P767_RS0107410.
- 12-methyl-tridecanoyl-ACP + H+ + Malonyl-[acyl-carrier protein] → 14-methyl-3-oxo-pentadecanoyl-ACP + acyl carrier protein + CO2 in the cytosol. 12-methyl-tridecanoyl-ACPmalonyl-[acyl-carrier-protein] C-acyltransferase (decarboxylating) (EC 2.3.1.41), encoded by P767_RS0108365 and (P767_RS0110095 or P767_RS0109785 or P767_RS0107310).
- 14-methyl-3-oxo-pentadecanoyl-ACP + H+ + NADPH ⇌ 14-methyl-3-hydroxy-pentadecanoyl-ACP + NADP+ in the cytosol. 14-methyl-3-oxo-pentadecanoyl-ACPNADP+ oxidoreductase (EC 1.1.1.100), encoded by P767_RS0100850 or P767_RS0100385 or P767_RS0111565 or P767_RS0111715 or P767_RS0110540.
- H+ + NADH + trans-Tetradec-2-enoyl-[acyl-carrier protein] → Myristoyl-ACP (n-C14:0ACP) + NAD+ in the cytosol. enoyl-[acyl-carrier-protein] reductase (NADH) (n-C14:0) (EC 1.3.1.9), encoded by P767_RS0107410.
- H+ + Malonyl-[acyl-carrier protein] + Myristoyl-ACP (n-C14:0ACP) → 3-Oxohexadecanoyl-[acyl-carrier protein] + acyl carrier protein + CO2 in the cytosol. 3-oxoacyl-[acyl-carrier-protein] synthase (n-C16:0) (EC 2.3.1.41), encoded by P767_RS0108365 and (P767_RS0107310 or P767_RS0109785 or P767_RS0110095).
- 3-Oxohexadecanoyl-[acyl-carrier protein] + H+ + NADPH ⇌ R-3-hydroxypalmitoyl-[acyl-carrier protein] + NADP+ in the cytosol. 3-oxoacyl-[acyl-carrier-protein] reductase (n-C16:0) (EC 1.1.1.100), encoded by P767_RS0111565 or P767_RS0100385 or P767_RS0100850 or P767_RS0111715 or P767_RS0110540.
- 14-methyl-trans-pentadec-2-enoyl-ACP + H+ + NADH → 14-methyl-pentadecanoyl-ACP + NAD+ in the cytosol. 14-methyl-trans-pentadec-2-enoyl-ACPNAD+ oxidoreductase (A-specific) (EC 1.3.1.9), encoded by P767_RS0107410.
- H+ + NADH + trans-Hexadec-2-enoyl-[acyl-carrier protein] → NAD+ + Palmitoyl-ACP (n-C16:0ACP) in the cytosol. enoyl-[acyl-carrier-protein] reductase (NADH) (n-C16:0) (EC 1.3.1.9), encoded by P767_RS0107410.
- H+ + Malonyl-[acyl-carrier protein] + Palmitoyl-ACP (n-C16:0ACP) → 3-Oxooctadecanoyl-[acyl-carrier protein] + acyl carrier protein + CO2 in the cytosol. 3-oxoacyl-[acyl-carrier-protein] synthase (n-C18:0) (EC 2.3.1.41), encoded by (P767_RS0110095 or P767_RS0109785 or P767_RS0107310) and P767_RS0108365.
- 3-Oxooctadecanoyl-[acyl-carrier protein] + H+ + NADPH ⇌ (R)-3-Hydroxyoctadecanoyl-[acyl-carrier protein] + NADP+ in the cytosol. 3-oxoacyl-[acyl-carrier-protein] reductase (n-C18:0) (EC 1.1.1.100), encoded by P767_RS0111715 or P767_RS0110540 or P767_RS0100850 or P767_RS0111565 or P767_RS0100385.
- H+ + NADH + trans-octadec-2-enoyl-[acyl-carrier protein] → NAD+ + Octadecanoyl-ACP (n-C18:0ACP) in the cytosol. enoyl-[acyl-carrier-protein] reductase (NADH) (n-C18:0) (EC 1.3.1.9), encoded by P767_RS0107410.
- But-2-enoyl-[acyl-carrier protein] + H+ + NADH → Butyryl-ACP (n-C4:0ACP) + NAD+ in the cytosol. enoyl-[acyl-carrier-protein] reductase (NADH) (n-C4:0) (EC 1.3.1.9), encoded by P767_RS0107410.
- Butyryl-ACP (n-C4:0ACP) + H+ + Malonyl-[acyl-carrier protein] → 3-Oxohexanoyl-[acyl-carrier protein] + acyl carrier protein + CO2 in the cytosol. 3-oxoacyl-[acyl-carrier-protein] synthase (n-C6:0) (EC 2.3.1.41), encoded by (P767_RS0110095 or P767_RS0107310 or P767_RS0109785) and P767_RS0108365.
- 3-Oxohexanoyl-[acyl-carrier protein] + H+ + NADPH ⇌ (R)-3-Hydroxyhexanoyl-[acyl-carrier protein] + NADP+ in the cytosol. 3-oxoacyl-[acyl-carrier-protein] reductase (n-C6:0) (EC 1.1.1.100), encoded by P767_RS0110540 or P767_RS0111715 or P767_RS0100850 or P767_RS0100385 or P767_RS0111565.
- 4-methyl-trans-pent-2-enoyl-ACP + H+ + NADH → 4-methyl-pentanoyl-ACP + NAD+ in the cytosol. 4-methyl-trans-pent-2-enoyl-ACPNAD+ oxidoreductase (A-specific) (EC 1.3.1.9), encoded by P767_RS0107410.
- 4-methyl-pentanoyl-ACP + H+ + Malonyl-[acyl-carrier protein] → 6-methyl-3-oxo-heptanoyl-ACP + acyl carrier protein + CO2 in the cytosol. 4-methyl-pentanoyl-ACPmalonyl-[acyl-carrier-protein] C-acyltransferase (decarboxylating) (EC 2.3.1.41), encoded by P767_RS0108365 and (P767_RS0110095 or P767_RS0109785 or P767_RS0107310).
- 6-methyl-3-oxo-heptanoyl-ACP + H+ + NADPH ⇌ 6-methyl-3-hydroxy-heptanoyl-ACP + NADP+ in the cytosol. 6-methyl-3-oxo-heptanoyl-ACPNADP+ oxidoreductase (EC 1.1.1.100), encoded by P767_RS0100850 or P767_RS0111565 or P767_RS0100385 or P767_RS0111715 or P767_RS0110540.
- H+ + NADH + trans-Hex-2-enoyl-[acyl-carrier protein] → Hexanoyl-ACP (n-C6:0ACP) + NAD+ in the cytosol. enoyl-[acyl-carrier-protein] reductase (NADH) (n-C6:0) (EC 1.3.1.9), encoded by P767_RS0107410.
- H+ + Hexanoyl-ACP (n-C6:0ACP) + Malonyl-[acyl-carrier protein] → 3-Oxooctanoyl-[acyl-carrier protein] + acyl carrier protein + CO2 in the cytosol. 3-oxoacyl-[acyl-carrier-protein] synthase (n-C8:0) (EC 2.3.1.41), encoded by P767_RS0108365 and (P767_RS0107310 or P767_RS0109785 or P767_RS0110095).
- 3-Oxooctanoyl-[acyl-carrier protein] + H+ + NADPH ⇌ (R)-3-Hydroxyoctanoyl-[acyl-carrier protein] + NADP+ in the cytosol. 3-oxoacyl-[acyl-carrier-protein] reductase (n-C8:0) (EC 1.1.1.100), encoded by P767_RS0100850 or P767_RS0111565 or P767_RS0100385 or P767_RS0111715 or P767_RS0110540.
- 6-methyl-trans-hept-2-enoyl-ACP + H+ + NADH → 6-methyl-heptanoyl-ACP + NAD+ in the cytosol. 6-methyl-trans-hept-2-enoyl-ACPNAD+ oxidoreductase (A-specific) (EC 1.3.1.9), encoded by P767_RS0107410.
- 6-methyl-heptanoyl-ACP + H+ + Malonyl-[acyl-carrier protein] → 8-methyl-3-oxo-nonanoyl-ACP + acyl carrier protein + CO2 in the cytosol. 6-methyl-heptanoyl-ACPmalonyl-[acyl-carrier-protein] C-acyltransferase (decarboxylating) (EC 2.3.1.41), encoded by P767_RS0108365 and (P767_RS0110095 or P767_RS0107310 or P767_RS0109785).
- 8-methyl-3-oxo-nonanoyl-ACP + H+ + NADPH ⇌ 8-methyl-3-hydroxy-nonanoyl-ACP + NADP+ in the cytosol. 8-methyl-3-oxo-nonanoyl-ACPNADP+ oxidoreductase (EC 1.1.1.100), encoded by P767_RS0111715 or P767_RS0110540 or P767_RS0100850 or P767_RS0100385 or P767_RS0111565.
- H+ + NADH + trans-Oct-2-enoyl-[acyl-carrier protein] → NAD+ + Octanoyl-ACP (n-C8:0ACP) in the cytosol. enoyl-[acyl-carrier-protein] reductase (NADH) (n-C8:0) (EC 1.3.1.9), encoded by P767_RS0107410.
- H+ + Malonyl-[acyl-carrier protein] + Octanoyl-ACP (n-C8:0ACP) → 3-Oxodecanoyl-[acyl-carrier protein] + acyl carrier protein + CO2 in the cytosol. 3-oxoacyl-[acyl-carrier-protein] synthase (n-C10:0) (EC 2.3.1.41), encoded by (P767_RS0110095 or P767_RS0107310 or P767_RS0109785) and P767_RS0108365.
- 3-Oxodecanoyl-[acyl-carrier protein] + H+ + NADPH ⇌ (R)-3-Hydroxydecanoyl-[acyl-carrier protein] + NADP+ in the cytosol. 3-oxoacyl-[acyl-carrier-protein] reductase (n-C10:0) (EC 1.1.1.100), encoded by P767_RS0110540 or P767_RS0111715 or P767_RS0100850 or P767_RS0111565 or P767_RS0100385.
- 8-methyl-trans-non-2-enoyl-ACP + H+ + NADH → 8-methyl-nonanoyl-ACP + NAD+ in the cytosol. 8-methyl-trans-non-2-enoyl-ACPNAD+ oxidoreductase (A-specific) (EC 1.3.1.9), encoded by P767_RS0107410.
- 8-methyl-nonanoyl-ACP + H+ + Malonyl-[acyl-carrier protein] → 10-methyl-3-oxo-undecanoyl-ACP + acyl carrier protein + CO2 in the cytosol. 8-methyl-nonanoyl-ACPmalonyl-[acyl-carrier-protein] C-acyltransferase (decarboxylating) (EC 2.3.1.41), encoded by P767_RS0108365 and (P767_RS0107310 or P767_RS0109785 or P767_RS0110095).
- 10-methyl-3-oxo-undecanoyl-ACP + H+ + NADPH ⇌ 10-methyl-3-hydroxy-undecanoyl-ACP + NADP+ in the cytosol. 10-methyl-3-oxo-undecanoyl-ACPNADP+ oxidoreductase (EC 1.1.1.100), encoded by P767_RS0111715 or P767_RS0110540 or P767_RS0100385 or P767_RS0111565 or P767_RS0100850.
- 2-Methylprop-2-enoyl-CoA + H2O → (S)-3-Hydroxyisobutyryl-CoA in the cytosol. 3-hydroxyacyl-CoA dehydratase (3-hydroxyisobutyryl-CoA) (EC 4.2.1.17), encoded by P767_RS0108255 or P767_RS0109735.
- 2-methylcrotonoyl-CoA(4-) + H2O ⇌ (2S,3S)-3-hydroxy-2-methylbutanoyl-CoA(4-) in the cytosol. 2-Methylprop-2-enoyl-CoA (2-Methylbut-2-enoyl-CoA) (EC 4.2.1.17), encoded by (P767_RS0109735 or P767_RS0108255) or P767_RS0107445.
- (2S,3S)-3-hydroxy-2-methylbutanoyl-CoA(4-) + NAD+ ⇌ 2-methylacetoacetyl-CoA(4-) + H+ + NADH in the cytosol. 3-hydroxyacyl-CoA dehydrogenase (2-Methylacetoacetyl-CoA) (EC 1.1.1.35), encoded by P767_RS0107445 and P767_RS0107445.
- ATP + CoA + tetradecanoate (n-C14:0) → AMP + Diphosphate + Tetradecanoyl-CoA (n-C14:0CoA) in the cytosol. Fatty-Acid- Coenzyme A Ligase (Tetradecanoate) (EC 6.2.1.3), encoded by P767_RS0112655 or P767_RS0110730.
- ATP + CoA + Hexadecanoate (n-C16:0) → AMP + Palmitoyl-CoA (n-C16:0CoA) + Diphosphate in the cytosol. C160 Fatty Acid Activation (EC 6.2.1.3), encoded by P767_RS0110730 or P767_RS0112655.
- ATP + CoA + Hexadecenoate (n-C16:1) ⇌ AMP + Hexadecenoyl-CoA (n-C16:1CoA) + Diphosphate in the cytosol. Fatty-Acid- Coenzyme A Ligase (Hexadecenoate), encoded by P767_RS0110730 or P767_RS0112655.
- ATP + CoA + octadecanoate (n-C18:0) → AMP + Diphosphate + Stearoyl-CoA (n-C18:0CoA) in the cytosol. C180 Fatty Acid Activation (EC 6.2.1.3), encoded by P767_RS0112655 or P767_RS0110730.
- ATP + CoA + octadecenoate (n-C18:1) → AMP + Octadecenoyl-CoA (n-C18:1CoA) + Diphosphate in the cytosol. C181 Fatty Acid Activation (EC 6.2.1.3), encoded by P767_RS0112655 or P767_RS0110730.
- ATP + CoA + Fatty acid (Anteiso-C15:0) ⇌ fa4coa,Anteiso-C15:0 CoA Anteisopentadecanoyl-CoA + AMP + Diphosphate in the cytosol. fatty-acid--CoA ligase (ANTEISO15) (EC 6.2.1.3), encoded by P767_RS0110730 or P767_RS0112655.
- ATP + CoA + Fatty acid (Anteiso-C17:0) ⇌ fa12coa,Anteiso-C17:0 CoA Anteisoheptadecanoyl-CoA + AMP + Diphosphate in the cytosol. fatty-acid--CoA ligase (ANTEISO17) (EC 6.2.1.3), encoded by P767_RS0110730 or P767_RS0112655.
- ATP + CoA + Fatty acid (Iso-C14:0) ⇌ AMP + fa1coa,Iso-C14:0 CoA Isotetradecanoyl-CoA + Diphosphate in the cytosol. fatty-acid--CoA ligase (ISO14) (EC 6.2.1.3), encoded by P767_RS0112655 or P767_RS0110730.
- ATP + CoA + Fatty acid (Iso-C15:0) ⇌ AMP + fa3coa,Iso-C15:0 CoA Isopentadecanoyl-CoA + Diphosphate in the cytosol. fatty-acid--CoA ligase (ISO15) (EC 6.2.1.3), encoded by P767_RS0110730 or P767_RS0112655.
- ATP + CoA + Fatty acid (iso-C16:0) ⇌ AMP + fa6coa,Iso-C16:0 CoA Isohexadecanoyl-CoA + Diphosphate in the cytosol. fatty-acid--CoA ligase (ISO16) (EC 6.2.1.3), encoded by P767_RS0110730 or P767_RS0112655.
- ATP + CoA + Fatty acid (Iso-C17:0) ⇌ AMP + fa11coa, Iso-C17:0 CoA Isoheptadecanoyl-CoA + Diphosphate in the cytosol. fatty-acid--CoA ligase (ISO17) (EC 6.2.1.3), encoded by P767_RS0112655 or P767_RS0110730.
- Acetoacetyl-CoA + H+ + NADH ⇌ (S)-3-hydroxybutanoyl-CoA(4-) + NAD+ in the cytosol. 3-hydroxyacyl-CoA dehydrogenase (acetoacetyl-CoA) (EC 1.1.1.35), encoded by P767_RS0107445 and P767_RS0107445.
- (S)-3-hydroxybutanoyl-CoA(4-) ⇌ crotonoyl-CoA(4-) + H2O in the cytosol. 3-hydroxyacyl-CoA dehydratase (3-hydroxybutanoyl-CoA) (EC 4.2.1.17), encoded by P767_RS0108255 or P767_RS0109735.
- 3-Oxohexanoyl-CoA + H+ + NADH ⇌ (S)-3-Hydroxyhexanoyl-CoA + NAD+ in the cytosol. 3-hydroxyacyl-CoA dehydrogenase (3-oxohexanoyl-CoA) (EC 1.1.1.35), encoded by P767_RS0107445 and P767_RS0107445.
- 3-Oxooctanoyl-CoA + H+ + NADH ⇌ (S)-3-Hydroxyoctanoyl-CoA + NAD+ in the cytosol. 3-hydroxyacyl-CoA dehydrogenase (3-oxooctanoyl-CoA) (EC 1.1.1.35), encoded by P767_RS0107445 and P767_RS0107445.
- (S)-3-Hydroxyoctanoyl-CoA ⇌ H2O + trans-Oct-2-enoyl-CoA in the cytosol. 3-hydroxyacyl-CoA dehydratase (3-hydroxyoctanoyl-CoA) (EC 4.2.1.17), encoded by P767_RS0109735 or P767_RS0108255.
- H+ + NADH + trans-Oct-2-enoyl-CoA → NAD+ + Octanoyl-CoA (n-C8:0CoA) in the cytosol. acyl-CoA dehydrogenase (octanoyl-CoA), reversed (EC 1.3.8.7, 1.3.8.8), encoded by P767_RS0114005 or P767_RS0113035.
- 3-Oxodecanoyl-CoA + H+ + NADH ⇌ (S)-3-Hydroxydecanoyl-CoA + NAD+ in the cytosol. 3-hydroxyacyl-CoA dehydrogenase (3-oxodecanoyl-CoA) (EC 1.1.1.35), encoded by P767_RS0107445 and P767_RS0107445.
- (S)-3-Hydroxydecanoyl-CoA ⇌ trans-Dec-2-enoyl-CoA + H2O in the cytosol. 3-hydroxyacyl-CoA dehydratase (3-hydroxydecanoyl-CoA) (EC 4.2.1.17), encoded by P767_RS0109735 or P767_RS0108255.
- trans-Dec-2-enoyl-CoA + H+ + NADH → Decanoyl-CoA (n-C10:0CoA) + NAD+ in the cytosol. acyl-CoA dehydrogenase (decanoyl-CoA), reversed (EC 1.3.8.7, 1.3.8.8), encoded by P767_RS0113035 or P767_RS0114005.
- 3-Oxododecanoyl-CoA + H+ + NADH ⇌ (S)-3-Hydroxydodecanoyl-CoA + NAD+ in the cytosol. 3-hydroxyacyl-CoA dehydrogenase (3-oxododecanoyl-CoA) (EC 1.1.1.35), encoded by P767_RS0107445 and P767_RS0107445.
- (S)-3-Hydroxydodecanoyl-CoA ⇌ trans-Dodec-2-enoyl-CoA + H2O in the cytosol. 3-hydroxyacyl-CoA dehydratase (3-hydroxydodecanoyl-CoA) (EC 4.2.1.17), encoded by P767_RS0108255 or P767_RS0109735.
- trans-Dodec-2-enoyl-CoA + H+ + NADH → Dodecanoyl-CoA (n-C12:0CoA) + NAD+ in the cytosol. acyl-CoA dehydrogenase (dodecanoyl-CoA), reversed (EC 1.3.8.7, 1.3.8.8), encoded by P767_RS0113035 or P767_RS0114005.
- 3-Oxotetradecanoyl-CoA + H+ + NADH ⇌ (S)-3-Hydroxytetradecanoyl-CoA + NAD+ in the cytosol. 3-hydroxyacyl-CoA dehydrogenase (3-oxotetradecanoyl-CoA) (EC 1.1.1.35), encoded by P767_RS0107445 and P767_RS0107445.
- (S)-3-Hydroxytetradecanoyl-CoA ⇌ H2O + trans-Tetradec-2-enoyl-CoA in the cytosol. 3-hydroxyacyl-CoA dehydratase (3-hydroxytetradecanoyl-CoA) (EC 4.2.1.17), encoded by P767_RS0109735 or P767_RS0108255.
- H+ + NADH + trans-Tetradec-2-enoyl-CoA → NAD+ + Tetradecanoyl-CoA (n-C14:0CoA) in the cytosol. acyl-CoA dehydrogenase (tetradecanoyl-CoA), reversed (EC 1.3.8.7, 1.3.8.8), encoded by P767_RS0114005 or P767_RS0113035.
- 3-oxopalmitoyl-CoA(4-) + H+ + NADH ⇌ (S)-3-Hydroxyhexadecanoyl-CoA + NAD+ in the cytosol. 3-hydroxyacyl-CoA dehydrogenase (3-oxohexadecanoyl-CoA) (EC 1.1.1.35), encoded by P767_RS0107445 and P767_RS0107445.
- (S)-3-Hydroxyhexadecanoyl-CoA ⇌ H2O + trans-Hexadec-2-enoyl-CoA in the cytosol. 3-hydroxyacyl-CoA dehydratase (3-hydroxyhexadecanoyl-CoA) (EC 4.2.1.17), encoded by P767_RS0109735 or P767_RS0108255.
- H+ + trans-Hexadec-2-enoyl-CoA + NADH → NAD+ + Palmitoyl-CoA (n-C16:0CoA) in the cytosol. acyl-CoA dehydrogenase (hexadecanoyl-CoA), irreversible (EC 1.3.8.7, 1.3.8.8), encoded by P767_RS0114005 or P767_RS0113035.
- (3S)-3-Hydroxyadipyl-CoA + NAD+ → H+ + NADH + 3-Oxoadipyl-CoA in the cytosol. 3-hydroxyadipyl-CoA dehydrogenase (NADH) (EC 1.1.1.35), encoded by P767_RS0107445 and P767_RS0107445.
- Acetyl-ACP + H+ + Malonyl-[acyl-carrier protein] → acyl carrier protein + Acetoacetyl-ACP + CO2 in the cytosol. beta-ketoacyl-ACP synthase (EC 2.3.1.41), encoded by P767_RS0108365 and (P767_RS0109785 or P767_RS0107310 or P767_RS0110095).
- Acetoacetyl-ACP + H+ + NADPH ⇌ (3R)-3-Hydroxyacyl-[acyl-carrier protein] + NADP+ in the cytosol. 3-oxoacyl-[acyl-carrier-protein] reductase (n-C4:0) (EC 1.1.1.100), encoded by P767_RS0100850 or P767_RS0100385 or P767_RS0111565 or P767_RS0110540 or P767_RS0111715.